Organism: Gossypium hirsutum
Source: MapMan bin assignment (PLAZA 5.0)

Genes assigned to this bin (2):
- Gohir.A11G301800
- Gohir.D11G317400

MapMan bin: Chromatin organisation > post-translational histone modification > PRC1 bifunctional histone ubiquitination and methylation reader complex > core components > modification reader component LHP1
Identifier: 12.3.6.1.4
Parent bin: Chromatin organisation > post-translational histone modification > PRC1 bifunctional histone ubiquitination and methylation reader complex > core components
